Organism: Mus musculus (translated from human by orthology)
Evidence: text mining, prediction, high-throughput screens or automatic expansion of pathway diagrams; not curated as such by hand

Text-mined or predicted regulation:
- Transcription factors without a cited paper, each regulates transcription of [this gene product]: Bcl3, Zbtb7a [ENCODE-proximal]; Ctcf, Egr1, Esr1, Fos, Foxa1, Hnf4a, Mitf, Sox2, Stat1, Tal1, Tfap2c [PAZAR, DoRothEA confidence D]; Neurod1, Thap1, Zkscan1 [ReMap, DoRothEA confidence D]; Srebf1 [ARACNe-GTEx, ReMap, DoRothEA confidence C]; Znf263 [ENCODE-proximal, PAZAR, DoRothEA confidence D]

Target: Zdhhc8
Identifier: Q5Y5T5
Protein name: Palmitoyltransferase ZDHHC8